One subsystem of EMBL GEMs Azoarcus toluclasticus ATCC 700605 MF63, a genome-scale metabolic model of Azoarcus toluclasticus ATCC 700605 MF63: 7 reactions and 8 genes.
The model file names no subsystems; reactions are grouped by the subsystem or pathway that their identifiers have in BiGG, VMH, KEGG or MetaCyc, so a group may be only a fragment of its pathway.

1. Isocitrate lyase, EC 4.1.3.1
   Isocitrate → Glyoxylate + Succinate  (cytosol)
   Genes: WP_018990835.1

2. Malate synthase, EC 2.3.3.9
   Acetyl-CoA + Glyoxylate + H2O → Coenzyme A + H+ + L-Malate  (cytosol)
   Genes: WP_018990805.1

3. Malic enzyme (NADP), EC 1.1.1.40
   L-Malate + Nicotinamide adenine dinucleotide phosphate → CO2 + Nicotinamide adenine dinucleotide phosphate - reduced + Pyruvate  (cytosol)
   Genes: WP_018990760.1

4. Inorganic diphosphatase, EC 3.6.1.1
   H2O + Diphosphate → H+ + 2 Phosphate  (cytosol)
   Genes: WP_018988920.1 or WP_018989969.1 or WP_018991235.1

5. Inorganic triphosphatase, EC 3.6.1.25
   H2O + Inorganic triphosphate → H+ + Phosphate + Diphosphate  (cytosol)
   Genes: WP_018988920.1 or WP_018989969.1

6. Phosphoenolpyruvate carboxylase, EC 4.1.1.31
   CO2 + H2O + Phosphoenolpyruvate → H+ + Oxaloacetate + Phosphate  (cytosol)
   Genes: WP_018988164.1

7. Phosphoenolpyruvate carboxykinase, EC 4.1.1.49
   ATP + Oxaloacetate → ADP + CO2 + Phosphoenolpyruvate  (cytosol)
   Genes: WP_018991806.1

Subsystem: Anaplerotic Reactions